Organism: Medicago truncatula
Source: MapMan bin assignment (PLAZA 5.0)

Genes assigned to this bin (9):
Medtr1g015110, Medtr1g028300, Medtr2g040500, Medtr3g068200, Medtr3g104710, Medtr4g125810, Medtr5g009370, Medtr5g080680, Medtr8g102550

MapMan bin: Protein modification > phosphorylation > protein serine/threonine phosphatase superfamily > PPM/PP2C Mn/Mg-dependent phosphatase families > clade A phosphatase
Identifier: 18.4.25.2.1
Parent bin: Protein modification > phosphorylation > protein serine/threonine phosphatase superfamily > PPM/PP2C Mn/Mg-dependent phosphatase families
